L-histidine biosynthesis in Allorhizobium borbori

Class: Amino-acid biosynthesis. Proteins placed by automatic annotation (unreviewed entries).

Sub-pathway: L-histidine from 5-phospho-alpha-D-ribose 1-diphosphate
Step 1 of 9: ATP phosphoribosyltransferase (EC 2.4.2.17). Genes: hisG (GGQ66_002825, A0A7W6K4N9)
  1-(5-phospho-beta-D-ribosyl)-ATP + diphosphate = 5-phospho-alpha-D-ribose 1-diphosphate + ATP [RHEA:18473]
Step 2 of 9: phosphoribosyl-ATP diphosphatase (EC 3.6.1.31). Genes: hisE (GGQ66_002637, A0A7W6P2Q3)
  1-(5-phospho-beta-D-ribosyl)-ATP + H2O = 1-(5-phospho-beta-D-ribosyl)-5'-AMP + diphosphate + H(+) [RHEA:22828]
Step 3 of 9: phosphoribosyl-AMP cyclohydrolase (EC 3.5.4.19); phosphoribosyl-ATP diphosphatase (EC 3.6.1.31). Genes: hisI (GGQ66_000999, A0A7W6JZM0)
  1-(5-phospho-beta-D-ribosyl)-5'-AMP + H2O = 1-(5-phospho-beta-D-ribosyl)-5-[(5-phospho-beta-D-ribosylamino)methylideneamino]imidazole-4-carboxamide [RHEA:20049]
  1-(5-phospho-beta-D-ribosyl)-ATP + H2O = 1-(5-phospho-beta-D-ribosyl)-5'-AMP + diphosphate + H(+) [RHEA:22828]
Step 4 of 9: 1-(5-phosphoribosyl)-5-[(5-phosphoribosylamino)methylideneamino]imidazole-4-carboxamide isomerase (EC 5.3.1.16). Genes: hisA (GGQ66_002635, A0A7W6P1S2)
  1-(5-phospho-beta-D-ribosyl)-5-[(5-phospho-beta-D-ribosylamino)methylideneamino]imidazole-4-carboxamide = 5-[(5-phospho-1-deoxy-D-ribulos-1-ylimino)methylamino]-1-(5-phospho-beta-D-ribosyl)imidazole-4-carboxamide [RHEA:15469]
Step 5 of 9: imidazole glycerol-phosphate synthase (EC 4.3.2.10). Genes: hisF (GGQ66_002636, A0A7W6P1Y5)
  5-[(5-phospho-1-deoxy-D-ribulos-1-ylimino)methylamino]-1-(5-phospho-beta-D-ribosyl)imidazole-4-carboxamide + L-glutamine = D-erythro-1-(imidazol-4-yl)glycerol 3-phosphate + 5-amino-1-(5-phospho-beta-D-ribosyl)imidazole-4-carboxamide + L-glutamate + H(+) [RHEA:24793]
Step 5 of 9: imidazole glycerol-phosphate synthase (EC 4.3.2.10); glutaminase (EC 3.5.1.2). Genes: hisH (GGQ66_002634, A0A7W6P2P7)
  5-[(5-phospho-1-deoxy-D-ribulos-1-ylimino)methylamino]-1-(5-phospho-beta-D-ribosyl)imidazole-4-carboxamide + L-glutamine = D-erythro-1-(imidazol-4-yl)glycerol 3-phosphate + 5-amino-1-(5-phospho-beta-D-ribosyl)imidazole-4-carboxamide + L-glutamate + H(+) [RHEA:24793]
  L-glutamine + H2O = L-glutamate + NH4(+) [RHEA:15889]
Step 6 of 9: imidazoleglycerol-phosphate dehydratase (EC 4.2.1.19). Genes: hisB (GGQ66_002632, A0A7W6P182)
  D-erythro-1-(imidazol-4-yl)glycerol 3-phosphate = 3-(imidazol-4-yl)-2-oxopropyl phosphate + H2O [RHEA:11040]
Step 7 of 9: histidinol-phosphate transaminase (EC 2.6.1.9). Genes: hisC (GGQ66_002434, A0A7W6P2I1), hisC (GGQ66_002512, A0A7W6P2L2)
  L-histidinol phosphate + 2-oxoglutarate = 3-(imidazol-4-yl)-2-oxopropyl phosphate + L-glutamate [RHEA:23744]
Step 8 of 9: histidinol-phosphatase (EC 3.1.3.15). Genes: GGQ66_000620 (A0A7W6K0Z9)
  L-histidinol phosphate + H2O = L-histidinol + phosphate [RHEA:14465]
Step 9 of 9: histidinol dehydrogenase (EC 1.1.1.23). Genes: hisD (GGQ66_000006, A0A7W6JXP9)
  L-histidinol + 2 NAD(+) + H2O = L-histidine + 2 NADH + 3 H(+) [RHEA:20641]

Not placed at a step:
Other members. Genes: hisZ (GGQ66_002824, A0A7W6K2Y3)
